A KEGG organism pathway
Organism: Thermaerobacter composti (Prokaryotes > Bacteria > Clostridia > Thermaerobacter)
Genes are placed on KEGG's reference pathway by orthology. The organism may not use every step.
Only part of this genome's gene assignments is listed here.

[Interactions and regulation (reference wiring, genes placed by orthology)]
- Q5761_00405 [MMAB] activates Cob(II)alamin by binding.
- Cobamide coenzyme binds meaB.

[Genes]
- Q5761_00405: cob(I)yrinic acid a,c-diamide adenosyltransferase [K00798; EC 2.5.1.17]
- meaB (Q5761_06430): GTPase [K07588; EC 3.6.5.-]

Name of this pathway: Cobalamin transport and metabolism - Thermaerobacter composti
KEGG pathway tcp04980
Class: Organismal Systems > Digestive system
